Organism: Gallus gallus

Receptors in cell-cell communication lists:
1. EDNRA: listed by ConnectomeDB2025; inferred from the human pair; PMID 11982704
2. EDNRB: listed by ConnectomeDB2025; inferred from the human pair; PMID 11982704, 1713452, 2175397, 7524189, 8001160, 8086489, 8904635

Ligand: EDN3